DNA replication - Lacticaseibacillus zeae
KEGG pathway lze03030
Organism: Lacticaseibacillus zeae (Prokaryotes > Bacteria > Bacilli > Lacticaseibacillus)
The steps and any description are KEGG's general ones. This genome's genes are matched to them by orthology.
Class: Genetic Information Processing > Replication and repair

A complex network of interacting proteins and enzymes is required for DNA replication. Generally, DNA replication follows a multistep enzymatic pathway. At the DNA replication fork, a DNA helicase (DnaB or MCM complex) precedes the DNA synthetic machinery and unwinds the duplex parental DNA in cooperation with the SSB or RPA. On the leading strand, replication occurs continuously in a 5 to 3 direction, whereas on the lagging strand, DNA replication occurs discontinuously by synthesis and joining of short Okazaki fragments. In prokaryotes, the leading strand replication apparatus consists of a DNA polymerase (pol III core), a sliding clamp (beta), and a clamp loader (gamma delta complex). The DNA primase (DnaG) is needed to form RNA primers. Normally, during replication of the lagging-strand DNA template, an RNA primer is removed either by an RNase H or by the 5 to 3 exonuclease activity of DNA pol I, and the DNA ligase joins the Okazaki fragments. In eukaryotes, three DNA polymerases (alpha, delta, and epsilon) have been identified. DNA primase forms a permanent complex with DNA polymerase alpha. PCNA and RFC function as a clamp and a clamp loader. FEN 1 and RNase H1 remove the RNA from the Okazaki fragments and DNA ligase I joins the DNA.

## Genes
* KG087_04705: exonuclease [K02342; EC 2.7.7.7]
* dnaE (KG087_06545): DNA polymerase III subunit alpha [K02337; EC 2.7.7.7]
* KG087_07500: PolC-type DNA polymerase III [K03763; EC 2.7.7.7]
* dnaX (KG087_10585): DNA polymerase III subunit gamma/tau [K02343; EC 2.7.7.7]
* holB (KG087_10555): DNA polymerase III subunit delta' [K02341; EC 2.7.7.7]
* holA (KG087_06375): DNA polymerase III subunit delta [K02340; EC 2.7.7.7]
* dnaN (KG087_14550): DNA polymerase III subunit beta [K02338; EC 2.7.7.7]
* dnaB (KG087_00595): replicative DNA helicase [K02314; EC 5.6.2.3]
* dnaG (KG087_07220): DNA primase [K02316; EC 2.7.7.101]
* ssb (KG087_00025): single-stranded DNA-binding protein [K03111]
* ssb (KG087_00035): single-stranded DNA-binding protein [K03111]
* KG087_07015: ribonuclease HI family protein [K03469; EC 3.1.26.4]
* KG087_13155: ribonuclease HI [K03469; EC 3.1.26.4]
* KG087_06745: ribonuclease HII [K03470; EC 3.1.26.4]
* polA (KG087_08165): DNA polymerase I [K02335; EC 2.7.7.7]
* ligA (KG087_05080): NAD-dependent DNA ligase LigA [K01972; EC 6.5.1.2]
